Organism: Spirodela polyrhiza
Source: MapMan bin assignment (MapMan store resource 545)

Genes assigned to this bin (1):
- spipo24g0020500

MapMan bin: Protein modification > cysteine disulfide formation > endoplasmic reticulum > thiol-disulfide oxidoreductase (ERO)
Identifier: 18.12.1.1
Parent bin: Protein modification > cysteine disulfide formation > endoplasmic reticulum
